Selenocysteinyl-tRNA(Sec) biosynthesis in Hypericibacter terrae

Class: Aminoacyl-tRNA biosynthesis. Proteins placed by automatic annotation (unreviewed entries).

Sub-pathway: L-seryl-tRNA(Sec) from L-serine and tRNA(Sec)
Step 1 of 1: serine--tRNA ligase (EC 6.1.1.11). Genes: serS (FRZ44_26870, A0A5J6MJF3)
  tRNA(Ser) + L-serine + ATP = L-seryl-tRNA(Ser) + AMP + diphosphate + H(+) [RHEA:12292]
  tRNA(Sec) + L-serine + ATP = L-seryl-tRNA(Sec) + AMP + diphosphate + H(+) [RHEA:42580]
